Carbohydrate-active enzymes of one genome, by CAZy family (locus or protein name [GenBank protein]).
Glycoside Hydrolases (GH) in 174 proteins; GlycosylTransferases (GT) in 43 proteins; Polysaccharide Lyases (PL) in 7 proteins; Carbohydrate Esterases (CE) in 16 proteins; Carbohydrate-Binding Modules (CBM) in 43 proteins

GH1
  L1999_17130 [ULT54862.1]
  L1999_16725 [ULT54786.1]
  L1999_24470 [ULT56169.1]
  L1999_24465 [ULT56168.1]
  L1999_03955 [ULT57722.1]
  L1999_03950 (AscB) [ULT57721.1]
  L1999_17350 (AscB) [ULT54904.1]
  L1999_24475 [ULT56170.1]
  L1999_07045 [ULT58269.1]
  L1999_26715 [ULT56587.1]
  L1999_07115 (AscB) [ULT58283.1]
  L1999_07095 [ULT58279.1]
  L1999_29300 [ULT57049.1]
  L1999_06820 [ULT58230.1]
  L1999_24565 [ULT56186.1]
  L1999_28005 [ULT56811.1]
  L1999_27295 [ULT56696.1]
GH2
  L1999_01510 [ULT57318.1]
  L1999_17360 [ULT54906.1]
  L1999_29070 (fragment) [ULT57005.1]
  L1999_17110 [ULT54858.1]
  L1999_14560 [ULT54397.1]
  L1999_17965 (UidA) (fragment) [ULT55011.1]
  L1999_14260 [ULT59612.1]
  L1999_18020 [ULT55021.1]
  L1999_02580 [ULT57489.1]
  L1999_17150 [ULT54866.1]
  L1999_18000 [ULT55018.1]
  L1999_07065 [ULT58273.1]
  L1999_24535 [ULT59938.1]
  L1999_26930 [ULT59960.1]
GH3
  L1999_03385 [ULT57617.1]
  L1999_02675 [ULT57505.1]
  L1999_17250 [ULT54885.1]
  L1999_01770 [ULT57367.1]
  L1999_03420 [ULT57624.1]
  L1999_27270 [ULT56691.1]
  L1999_07335 [ULT58326.1]
  L1999_13890 (NagZ) [ULT59541.1]
  L1999_02680 [ULT57506.1]
  L1999_09610 [ULT58758.1]
  L1999_17085 [ULT54854.1]
  L1999_17330 [ULT54901.1]
  L1999_07265 [ULT58312.1]
  L1999_16690 [ULT54779.1]
  L1999_07150 [ULT58290.1]
  L1999_10915 (BglX) [ULT58996.1]
  L1999_07125 [ULT58285.1]
  L1999_03455 [ULT57631.1]
  L1999_09485 [ULT58735.1]
GH4
  L1999_14290 [ULT59618.1]
  L1999_09425 [ULT58723.1]
GH5
  L1999_24620 [ULT56196.1]
  L1999_24275 [ULT56137.1]
  L1999_24480 [ULT56171.1]
GH8
  L1999_24425 [ULT56160.1]
GH10
  L1999_17640 [ULT54954.1]
  L1999_24380 [ULT56153.1]
  L1999_13635 (fragment) [ULT59496.1]
  L1999_13630 (fragment) [ULT59495.1]
GH13
  L1999_06150 [ULT58112.1]
  L1999_26750 [ULT56594.1]
  L1999_04045 (GtfA) [ULT57739.1]
  L1999_04130 [ULT57755.1]
  L1999_15800 (TreC) [ULT54621.1]
  L1999_13345 [ULT59446.1]
GH18
  L1999_16265 [ULT54704.1]
  L1999_12490 [ULT59288.1]
GH18+CE4+GT2
  L1999_15675 [ULT54600.1]
  L1999_27235 [ULT56684.1]
GH20
  L1999_27330 [ULT56702.1]
GH23
  L1999_20135 [ULT55393.1]
  L1999_02330 [ULT57446.1]
GH26+CBM27+CBM23
  L1999_24540 [ULT56182.1]
GH27
  L1999_24165 [ULT56115.1]
  L1999_10825 [ULT58978.1]
GH28
  L1999_29240 [ULT57038.1]
GH30
  L1999_10580 [ULT58937.1]
GH30+CBM13
  L1999_01605 [ULT57336.1]
GH31
  L1999_03470 (YicI) [ULT57634.1]
  L1999_24015 [ULT56087.1]
GH32
  L1999_27000 [ULT56639.1]
  L1999_03065 [ULT57558.1]
  L1999_03185 [ULT57581.1]
  L1999_04085 [ULT57746.1]
GH35
  L1999_10965 [ULT59006.1]
GH36
  L1999_02815 [ULT57527.1]
  L1999_26925 [ULT56627.1]
  L1999_04035 [ULT57737.1]
  L1999_24505 [ULT56176.1]
GH38
  L1999_27275 [ULT56692.1]
  L1999_27345 [ULT56705.1]
  L1999_27480 [ULT56731.1]
  L1999_27325 [ULT56701.1]
GH39
  L1999_10885 [ULT58990.1]
  L1999_07075 [ULT58275.1]
GH42
  L1999_10575 [ULT58936.1]
  L1999_28225 [ULT56848.1]
  L1999_03465 [ULT57633.1]
  L1999_06595 (fragment) [ULT59738.1]
  L1999_02640 [ULT59688.1]
  L1999_17265 [ULT54888.1]
GH43
  L1999_24060 [ULT56095.1]
  L1999_17995 [ULT55017.1]
  L1999_24085 [ULT56100.1]
  L1999_17270 [ULT54889.1]
  L1999_01560 [ULT57328.1]
  L1999_24055 [ULT56094.1]
  L1999_24395 [ULT56155.1]
  L1999_13665 [ULT59502.1]
  L1999_02585 [ULT59687.1]
  L1999_17260 (fragment) [ULT54887.1]
  L1999_24135 [ULT56110.1]
  L1999_29110 [ULT57013.1]
  L1999_17315 [ULT54898.1]
  L1999_24090 [ULT56101.1]
  L1999_01600 [ULT57335.1]
GH43+CBM42
  L1999_01555 [ULT57327.1]
GH43+CBM91
  L1999_10995 [ULT59012.1]
  L1999_07135 [ULT58287.1]
  L1999_24215 [ULT56125.1]
  L1999_24280 [ULT56138.1]
  L1999_07100 [ULT58280.1]
GH51
  L1999_27425 [ULT56720.1]
  L1999_24115 [ULT56106.1]
  L1999_24105 [ULT56104.1]
GH52
  L1999_24445 [ULT56164.1]
GH63
  L1999_14565 [ULT54398.1]
GH67
  L1999_24370 (fragment) [ULT59935.1]
GH68
  L1999_14380 [ULT59633.1]
GH73
  L1999_14520 [ULT54389.1]
  L1999_26040 [ULT59955.1]
GH78
  L1999_17340 [ULT59852.1]
  L1999_06990 [ULT58258.1]
  L1999_07055 [ULT58271.1]
  L1999_17590 [ULT59859.1]
  L1999_07370 [ULT58332.1]
  L1999_07260 [ULT58311.1]
  L1999_17255 [ULT54886.1]
  L1999_17200 [ULT54875.1]
  L1999_09500 [ULT58737.1]
  L1999_07330 [ULT58325.1]
  L1999_07325 [ULT58324.1]
  L1999_07130 [ULT58286.1]
GH85
  L1999_27280 [ULT56693.1]
GH85+CBM32
  L1999_27355 [ULT56707.1]
GH88
  L1999_02610 [ULT57494.1]
GH95
  L1999_03460 [ULT57632.1]
  L1999_27470 [ULT56729.1]
  L1999_24225 [ULT56127.1]
GH105
  L1999_27445 [ULT56724.1]
  L1999_06545 [ULT58185.1]
  L1999_06575 [ULT58191.1]
GH106
  L1999_06630 [ULT58201.1]
  L1999_17135 [ULT54863.1]
  L1999_10925 [ULT58998.1]
GH115
  L1999_06580 [ULT58192.1]
GH125
  L1999_27340 [ULT56704.1]
GH140
  L1999_07295 [ULT58318.1]
GH146
  L1999_24020 [ULT56088.1]
GH154
  L1999_02615 [ULT57495.1]
GHnc
  L1999_04750 [ULT57871.1]
GHnc+CBM50+CBM50
  L1999_26855 (fragment) [ULT56614.1]
GT1
  L1999_12480 [ULT59287.1]
GT2
  L1999_21045 [ULT55567.1]
  L1999_26000 [ULT56455.1]
  L1999_26005 [ULT56456.1]
  L1999_05555 [ULT59727.1]
  L1999_24875 [ULT56244.1]
  L1999_27745 [ULT56778.1]
  L1999_25765 [ULT56412.1]
  L1999_25995 [ULT56454.1]
  L1999_26170 [ULT56481.1]
  L1999_27755 [ULT56780.1]
  L1999_01530 [ULT57322.1]
  L1999_01525 [ULT57321.1]
GT4
  L1999_21580 [ULT55661.1]
  L1999_20475 (BshA) [ULT55459.1]
  L1999_24675 [ULT56206.1]
  L1999_24680 [ULT56207.1]
GT5
  L1999_14355 (GlgA) [ULT59628.1]
  L1999_23670 (GlgA) [ULT56052.1]
GT26
  L1999_24690 [ULT56209.1]
GT28
  L1999_11530 [ULT59110.1]
  L1999_25780 [ULT56415.1]
  L1999_08240 (MurG) [ULT58499.1]
  L1999_14955 [ULT54469.1]
GT35
  L1999_23665 [ULT56051.1]
GT51
  L1999_28730 [ULT56942.1]
  L1999_20410 [ULT55448.1]
  L1999_05810 [ULT58047.1]
  L1999_23295 [ULT55979.1]
  L1999_18285 [ULT55073.1]
  L1999_11710 [ULT59140.1]
GT119
  L1999_25230 [ULT56311.1]
  L1999_08235 (SpovE) [ULT58498.1]
  L1999_25535 [ULT59949.1]
  L1999_08000 [ULT58451.1]
GTnc
  L1999_26150 (PseG) [ULT56477.1]
  L1999_03210 [ULT57585.1]
  L1999_13725 [ULT59513.1]
  L1999_27750 [ULT56779.1]
  L1999_26225 [ULT56492.1]
  L1999_24685 [ULT56208.1]
PL11
  L1999_06535 [ULT58183.1]
  L1999_06650 [ULT58205.1]
  L1999_06585 [ULT58193.1]
  L1999_06700 [ULT59740.1]
PL22
  L1999_06605 [ULT58196.1]
PL26
  L1999_06610 [ULT58197.1]
PL33
  L1999_02605 [ULT57493.1]
CE4
  L1999_14965 [ULT54471.1]
  L1999_00950 (PdaB) [ULT57236.1]
  L1999_08750 [ULT58597.1]
  L1999_16090 [ULT54671.1]
  L1999_25350 [ULT56334.1]
  L1999_04720 (PdaA) [ULT57866.1]
  L1999_24330 [ULT59934.1]
CE7
  L1999_24520 [ULT56179.1]
CE9
  L1999_29135 (NagA) [ULT57018.1]
CE12
  L1999_06590 [ULT58194.1]
  L1999_06540 [ULT58184.1]
  L1999_12170 [ULT59801.1]
CE14
  L1999_20480 (Bshb1) [ULT59887.1]
CEnc+CBM22+CBM22+GH10+CBM9
  L1999_04900 [ULT57896.1]
CBM32+GH85
  L1999_27350 [ULT56706.1]
CBM34+GH13+CBM20
  L1999_10430 [ULT58909.1]
CBM38+CBM38+CBM38+GH32+CBM38
  L1999_18175 [ULT55051.1]
CBM48+GH13
  L1999_23685 (GlgB) [ULT56055.1]
CBM50
  L1999_19025 [ULT55191.1]
  L1999_20745 [ULT55510.1]
  L1999_14805 [ULT54444.1]
  L1999_29380 [ULT57065.1]
  L1999_20775 [ULT55516.1]
  L1999_22365 (SafA) [ULT55808.1]
  L1999_04565 (SafA) [ULT57837.1]
  L1999_18425 [ULT55099.1]
  L1999_22570 (SpoviD) [ULT55847.1]
  L1999_09250 [ULT58691.1]
  L1999_23970 [ULT59928.1]
CBM50+CBM50
  L1999_29230 [ULT57036.1]
  L1999_21535 [ULT55652.1]
  L1999_19260 [ULT55237.1]
  L1999_11555 [ULT59114.1]
  L1999_27870 [ULT56802.1]
CBM50+CBM50+CBM50
  L1999_26630 [ULT56571.1]
CBM50+CBM50+CBM50+GH18
  L1999_26970 [ULT56633.1]
CBM50+CBM50+GH18
  L1999_00105 [ULT57100.1]
  L1999_26615 [ULT56568.1]
CBM61+GH53+CBM61
  L1999_02645 [ULT59689.1]
CBM66+CBM66+GH32+CBM66+CBM13
  L1999_04095 [ULT57748.1]
CBM68+CBM48+GH13
  L1999_23405 (PulA) [ULT56000.1]

Together, these records describe Neobacillus drentensis JC05.